3-deoxy-D-manno-octulosonate biosynthesis in Veillonella denticariosi JCM 15641

Class: Carbohydrate biosynthesis. Proteins placed by automatic annotation (unreviewed entries).

Sub-pathway: 3-deoxy-D-manno-octulosonate from D-ribulose 5-phosphate
Step 2 of 3: 3-deoxy-8-phosphooctulonate synthase (EC 2.5.1.55). Genes: kdsA (VEHSUH05_05420, A0A2S7Z8M6)
  D-arabinose 5-phosphate + phosphoenolpyruvate + H2O = 3-deoxy-alpha-D-manno-2-octulosonate-8-phosphate + phosphate [RHEA:14053]
